Organism: Daucus carota
Source: MapMan bin assignment (PLAZA 5.0)

Genes assigned to this bin (2):
- DCAR_000673
- DCAR_000674

MapMan bin: Protein homeostasis > ubiquitin-proteasome system > 26S proteasome > 20S core particle > beta-type components > component beta type-1
Identifier: 19.2.5.1.2.1
Parent bin: Protein homeostasis > ubiquitin-proteasome system > 26S proteasome > 20S core particle > beta-type components
